Arginine and proline metabolism - Beijerinckiaceae bacterium RH AL1
KEGG pathway bbar00330
Organism: Beijerinckiaceae bacterium RH AL1 (Prokaryotes > Bacteria > Alphaproteobacteria > unclassified Beijerinckiaceae)
The steps and any description are KEGG's general ones. This genome's genes are matched to them by orthology.
Class: Metabolism > Amino acid metabolism

Proline biosynthesis, glutamate => proline (module M00015, complete in this genome):
1) L-Glutamate => L-Glutamyl 5-phosphate. ATP + L-Glutamate <=> ADP + L-Glutamyl 5-phosphate (R00239, EC 2.7.2.11). Catalysed by glutamate 5-kinase: proB (RHAL1_00045).
2) L-Glutamyl 5-phosphate => L-Glutamate 5-semialdehyde. L-Glutamate 5-semialdehyde + Orthophosphate + NADP+ <=> L-Glutamyl 5-phosphate + NADPH + H+ (R03313, EC 1.2.1.41). Catalysed by glutamate-5-semialdehyde dehydrogenase: proA (RHAL1_03554).
3) L-Glutamate 5-semialdehyde <=> (S)-1-Pyrroline-5-carboxylate. L-Glutamate 5-semialdehyde <=> (S)-1-Pyrroline-5-carboxylate + H2O (R03314). Non-enzymatic.
4) (S)-1-Pyrroline-5-carboxylate <=> L-Proline. L-Proline + NADP+ <=> (S)-1-Pyrroline-5-carboxylate + NADPH + H+ (R01251, EC 1.5.1.2). Catalysed by pyrroline-5-carboxylate reductase: proC (RHAL1_00543).

Polyamine biosynthesis, arginine => ornithine => putrescine (module M00134, complete in this genome):
1) L-Arginine => L-Ornithine. L-Arginine + H2O <=> L-Ornithine + Urea (R00551, EC 3.5.3.1). Catalysed by arginase: arcB (RHAL1_00525).
2) L-Ornithine => Putrescine. L-Ornithine <=> Putrescine + CO2 (R00670, EC 4.1.1.17). Catalysed by ornithine decarboxylase: RHAL1_00957, speF (RHAL1_02592).

Proline degradation, proline => glutamate (module M00970, complete in this genome):
1) L-Proline => (S)-1-Pyrroline-5-carboxylate. L-Proline + Quinone <=> (S)-1-Pyrroline-5-carboxylate + Hydroquinone (R01253, EC 1.5.5.2). Catalysed by RHH-type transcriptional regulator, proline utilization regulon repressor / proline dehydrogenase / delta 1-pyrroline-5-carboxylate dehydrogenase: RHAL1_03237.
2) (S)-1-Pyrroline-5-carboxylate <=> L-Glutamate 5-semialdehyde. L-Glutamate 5-semialdehyde <=> (S)-1-Pyrroline-5-carboxylate + H2O (R03314). Non-enzymatic.
3) L-Glutamate 5-semialdehyde => L-Glutamate. L-Glutamate 5-semialdehyde + NADP+ + H2O <=> L-Glutamate + NADPH + H+ (R13148, EC 1.2.1.88). Catalysed by RHH-type transcriptional regulator, proline utilization regulon repressor / proline dehydrogenase / delta 1-pyrroline-5-carboxylate dehydrogenase: RHAL1_03237.

Proline metabolism (module M00972, partly present):
1) L-Ornithine <=> L-Glutamate 5-semialdehyde. L-Ornithine + 2-Oxoglutarate <=> L-Glutamate 5-semialdehyde + L-Glutamate (R00667, EC 2.6.1.13). Catalysed by ornithine--oxo-acid transaminase: RHAL1_02468.
2) L-Glutamate 5-semialdehyde <=> (S)-1-Pyrroline-5-carboxylate. L-Glutamate 5-semialdehyde <=> (S)-1-Pyrroline-5-carboxylate + H2O (R03314). Non-enzymatic.
3) (S)-1-Pyrroline-5-carboxylate <=> L-Proline. L-Proline + NAD+ <=> (S)-1-Pyrroline-5-carboxylate + NADH + H+ (R01248, EC 1.5.1.2). Catalysed by pyrroline-5-carboxylate reductase: proC. Alternatively: Reaction R01251 (proC), as in step 4 of module M00015.
4) L-Proline => (S)-1-Pyrroline-5-carboxylate. Reaction R01253 (RHAL1_03237), as in step 1 of module M00970.

Further reactions:
L-Arginine => Agmatine. L-Arginine <=> Agmatine + CO2 (R00566, EC 4.1.1.19). Catalysed by arginine decarboxylase: RHAL1_02370.
N-Acetylputrescine => N4-Acetylaminobutanal. N-Acetylputrescine + H2O + Oxygen <=> N4-Acetylaminobutanal + Ammonia + Hydrogen peroxide (R04025, EC 1.4.3.4). Catalysed by monoamine oxidase: RHAL1_03889.
4-Guanidinobutanamide => 4-Guanidinobutanoate. 4-Guanidinobutanamide + H2O <=> 4-Guanidinobutanoate + Ammonia (R03180, EC 3.5.1.4). Catalysed by amidase: RHAL1_01427, RHAL1_02535, amiE (RHAL1_02538), bam (RHAL1_03766).
4-Aminobutyraldehyde => 4-Aminobutanoate. 4-Aminobutyraldehyde + NAD+ + H2O <=> 4-Aminobutanoate + NADH + H+ (R02549, EC 1.2.1.19). Catalysed by aminobutyraldehyde dehydrogenase: ydcW (RHAL1_03787).
Creatinine <=> Creatine. Creatinine + H2O <=> Creatine (R01884, EC 3.5.2.10). Catalysed by creatinine amidohydrolase: RHAL1_03356.
L-Glutamate 5-semialdehyde => L-Glutamate. L-Glutamate 5-semialdehyde + NAD+ + H2O <=> L-Glutamate + NADH + H+ (R00245, EC 1.2.1.88). Catalysed by RHH-type transcriptional regulator, proline utilization regulon repressor / proline dehydrogenase / delta 1-pyrroline-5-carboxylate dehydrogenase: RHAL1_03237.
(S)-1-Pyrroline-5-carboxylate => L-Glutamate. (S)-1-Pyrroline-5-carboxylate + NAD+ + 2 H2O <=> L-Glutamate + NADH + H+ (R00707, EC 1.2.1.88). Catalysed by RHH-type transcriptional regulator, proline utilization regulon repressor / proline dehydrogenase / delta 1-pyrroline-5-carboxylate dehydrogenase: RHAL1_03237.
L-1-Pyrroline-3-hydroxy-5-carboxylate => Hydroxyproline. Hydroxyproline + NAD+ <=> L-1-Pyrroline-3-hydroxy-5-carboxylate + NADH + H+ (R03291, EC 1.5.1.2). Catalysed by pyrroline-5-carboxylate reductase: proC.
L-1-Pyrroline-3-hydroxy-5-carboxylate => Hydroxyproline. Hydroxyproline + NADP+ <=> L-1-Pyrroline-3-hydroxy-5-carboxylate + NADPH + H+ (R03293, EC 1.5.1.2). Catalysed by pyrroline-5-carboxylate reductase: proC.
L-4-Hydroxyglutamate semialdehyde => L-erythro-4-Hydroxyglutamate. L-erythro-4-Hydroxyglutamate + NADH + H+ <=> L-4-Hydroxyglutamate semialdehyde + NAD+ + H2O (R05051, EC 1.2.1.88). Catalysed by RHH-type transcriptional regulator, proline utilization regulon repressor / proline dehydrogenase / delta 1-pyrroline-5-carboxylate dehydrogenase: RHAL1_03237.
L-erythro-4-Hydroxyglutamate => (4R)-4-Hydroxy-2-oxoglutarate. L-erythro-4-Hydroxyglutamate + 2-Oxoglutarate <=> (4R)-4-Hydroxy-2-oxoglutarate + L-Glutamate (R05052, EC 2.6.1.1). Catalysed by aspartate aminotransferase: aatA (RHAL1_00767).
L-erythro-4-Hydroxyglutamate => (4R)-4-Hydroxy-2-oxoglutarate. D-Aspartate + (4R)-4-Hydroxy-2-oxoglutarate <=> Oxaloacetate + L-erythro-4-Hydroxyglutamate (R05053, EC 2.6.1.21). Catalysed by D-alanine transaminase: dat (RHAL1_01975).
L-1-Pyrroline-3-hydroxy-5-carboxylate => L-erythro-4-Hydroxyglutamate. L-1-Pyrroline-3-hydroxy-5-carboxylate + NAD+ + 2 H2O <=> L-erythro-4-Hydroxyglutamate + NADH + H+ (R04444, EC 1.2.1.88). Catalysed by RHH-type transcriptional regulator, proline utilization regulon repressor / proline dehydrogenase / delta 1-pyrroline-5-carboxylate dehydrogenase: RHAL1_03237.
L-1-Pyrroline-3-hydroxy-5-carboxylate => L-erythro-4-Hydroxyglutamate. L-1-Pyrroline-3-hydroxy-5-carboxylate + NADP+ + 2 H2O <=> L-erythro-4-Hydroxyglutamate + NADPH + H+ (R04445, EC 1.2.1.88). Catalysed by RHH-type transcriptional regulator, proline utilization regulon repressor / proline dehydrogenase / delta 1-pyrroline-5-carboxylate dehydrogenase: RHAL1_03237.
L-Ornithine <=> L-Proline. L-Ornithine <=> L-Proline + Ammonia (R00671, EC 4.3.1.12). Catalysed by ornithine cyclodeaminase: ocd (RHAL1_02560).

Modules complete in this genome:
Polyamine biosynthesis, arginine => ornithine => putrescine (M00134)
Proline biosynthesis, glutamate => proline (M00015)
Proline degradation, proline => glutamate (M00970)
